Clusters of the STRING functional association network
Organism: Cutibacterium acnes

Mixed, incl. Signal transduction, and Phosphate ion transport: ALT34418.1, ALT34431.1, ALT36334.1, ALT34467.1, ALT34469.1, kdpB, kdpC, ALT34472.1, ALT34473.1, ALT34474.1, ALT34593.1, ALT34621.1, ALT34622.1, ALT34623.1, pstB, ALT34662.1, ALT34663.1, ALT34664.1, ALT34666.1, ALT34667.1, ALT34668.1, ALT34680.1, ALT34681.1, ALT34682.1, ALT34728.1, ALT34729.1, ALT34730.1, ALT34731.1, ALT34968.1, ALT35138.1, ALT35139.1, ALT36450.1, ALT35140.1, ALT35141.1, ALT35142.1, ALT35143.1, ALT35144.1, ALT35156.1, ALT35157.1, ALT35158.1, ALT35264.1, ALT35266.1, ALT35267.1, ALT36506.1, ALT35486.1, ALT35487.1, ALT35838.1, ALT36030.1, ALT36043.1, ALT36044.1, ALT36054.1, ALT36055.1, ALT36056.1, ALT36104.1, ALT36105.1
Mixed, incl. Two-component system, and Phosphate ion transport: ALT36334.1, ALT34467.1, ALT34469.1, kdpB, kdpC, ALT34472.1, ALT34473.1, ALT34474.1, ALT34593.1, pstB, ALT34662.1, ALT34663.1, ALT34664.1, ALT34666.1, ALT34667.1, ALT34668.1, ALT34680.1, ALT34681.1, ALT34682.1, ALT35264.1, ALT36506.1, ALT35486.1, ALT35487.1, ALT36030.1, ALT36054.1, ALT36055.1, ALT36056.1, ALT36104.1, ALT36105.1
Mixed, incl. Transcriptional regulatory protein, C terminal, and His Kinase A (phosphoacceptor) domain: ALT36334.1, ALT34467.1, ALT34469.1, kdpB, kdpC, ALT34472.1, ALT34473.1, ALT34474.1, ALT34667.1, ALT34680.1, ALT34681.1, ALT36506.1, ALT35486.1, ALT35487.1, ALT36030.1, ALT36056.1, ALT36104.1, ALT36105.1
Transcriptional regulatory protein, C terminal, and Signal transduction histidine kinase, dimerisation/phosphoacceptor domain: ALT34667.1, ALT34680.1, ALT34681.1, ALT36506.1, ALT35486.1, ALT35487.1, ALT36030.1, ALT36056.1, ALT36104.1, ALT36105.1
Two-component regulatory system, and Signal transduction histidine kinase, dimerisation/phosphoacceptor domain: ALT34667.1, ALT34680.1, ALT34681.1, ALT36104.1, ALT36105.1
P-type ion transporter activity, and Domain of unknown function (DUF4118): ALT34469.1, kdpB, kdpC, ALT34472.1, ALT34473.1
Phosphate ion transport, and Polyphosphate metabolic process: ALT34593.1, pstB, ALT34662.1, ALT34663.1, ALT34664.1, ALT34666.1, ALT34682.1, ALT35264.1, ALT36054.1, ALT36055.1
Phosphate ion transport: pstB, ALT34662.1, ALT34663.1, ALT34664.1, ALT34682.1
Phosphorelay signal transduction system, and Queuosine metabolic process: ALT34418.1, ALT34431.1, ALT34621.1, ALT34622.1, ALT34728.1, ALT34729.1, ALT34730.1, ALT34731.1, ALT34968.1, ALT35138.1, ALT35139.1, ALT36450.1, ALT35140.1, ALT35141.1, ALT35142.1, ALT35143.1, ALT35144.1, ALT35156.1, ALT35158.1, ALT35266.1, ALT35267.1, ALT35838.1, ALT36043.1, ALT36044.1
Histidine kinase, and Transcription regulator LuxR, C-terminal: ALT34418.1, ALT34431.1, ALT34621.1, ALT34622.1, ALT34728.1, ALT34729.1, ALT34730.1, ALT34731.1, ALT35156.1, ALT35158.1, ALT35266.1, ALT35267.1, ALT36043.1, ALT36044.1
Histidine kinase, and Transcription regulator LuxR, C-terminal: ALT34621.1, ALT34622.1, ALT35266.1, ALT35267.1, ALT36043.1, ALT36044.1
Bacterial secretion system: ALT34923.1, ALT35063.1, ALT35338.1, ALT35339.1, secF, ALT36504.1, ALT35523.1, ALT35524.1, ffh, ftsY, ALT35890.1, ALT35933.1
ABC-2 family transporter protein, and Histidine kinase/HSP90-like ATPase: ALT36450.1, ALT35140.1, ALT35141.1, ALT35142.1, ALT35143.1
Bacterial secretion system: ALT35063.1, ALT35338.1, ALT36504.1, ALT35890.1, ALT35933.1
Mostly uncharacterized, incl. RHS Repeat, and Serine hydrolase activity: ALT34538.1, ALT34539.1, ALT34540.1, ALT34541.1, ALT34542.1, ALT34543.1, ALT34545.1, ALT34547.1, ALT34548.1, ALT34549.1, ALT34550.1, ALT34551.1, ALT34552.1, ALT34554.1, recR, ALT34556.1, ALT34557.1, ALT36345.1, ALT36353.1, ALT34845.1, ALT34846.1, ALT34847.1, greA, ALT34854.1, ALT34855.1, ALT34856.1, ALT34887.1, ALT36404.1, ALT35099.1, ALT35100.1, ALT35217.1, ALT35503.1, ALT35504.1, ALT35683.1, ALT35756.1, ALT36553.1, ALT35945.1, ALT36587.1, ALT35946.1, ALT35986.1, ALT36007.1, ALT36008.1, ALT36009.1, ALT36100.1, ALT36132.1, ALT36634.1
Mostly uncharacterized, incl. Thrombospondin type 3 repeat, and Glycoside hydrolase, family 5: ALT36353.1, ALT34845.1, ALT34846.1, ALT34847.1, greA, ALT34854.1, ALT34855.1, ALT34856.1, ALT34887.1, ALT36404.1, ALT35217.1, ALT35503.1, ALT35504.1, ALT35683.1, ALT35756.1, ALT35945.1, ALT36587.1, ALT35946.1, ALT35986.1, ALT36007.1, ALT36008.1, ALT36009.1, ALT36100.1, ALT36132.1, ALT36634.1
Mixed, incl. Glycoside hydrolase, family 5, and Serine hydrolase activity: ALT36353.1, greA, ALT34854.1, ALT34855.1, ALT34856.1, ALT34887.1, ALT36404.1, ALT35217.1, ALT35503.1, ALT35504.1, ALT35683.1, ALT35756.1, ALT35945.1, ALT36587.1, ALT35946.1, ALT35986.1, ALT36100.1, ALT36132.1, ALT36634.1
Mixed, incl. Glycoside hydrolase, family 5, and Serine hydrolase activity: ALT36353.1, ALT34856.1, ALT34887.1, ALT36404.1, ALT35217.1, ALT35503.1, ALT35683.1, ALT35756.1, ALT35986.1, ALT36100.1, ALT36132.1, ALT36634.1
Mixed, incl. Glycoside hydrolase, family 5, and WD40/YVTN repeat-like-containing domain superfamily: ALT36353.1, ALT34856.1, ALT36404.1, ALT35503.1, ALT35683.1, ALT35986.1, ALT36100.1
Mixed, incl. GtrA-like protein, and Oligopeptide transport: ALT34845.1, ALT34846.1, ALT34847.1, ALT36007.1, ALT36008.1, ALT36009.1
Mixed, incl. RHS Repeat, and UPF0261 domain: ALT34538.1, ALT34539.1, ALT34540.1, ALT34541.1, ALT34542.1, ALT34543.1, ALT34545.1, ALT34547.1, ALT34548.1, ALT34549.1, ALT34550.1, ALT34551.1, ALT34552.1, ALT34554.1, recR, ALT34556.1, ALT34557.1, ALT36345.1, ALT35099.1, ALT35100.1, ALT36553.1
Mixed, incl. RHS Repeat, and Bacterial nucleoid: ALT34547.1, ALT34548.1, ALT34549.1, ALT34550.1, ALT34551.1, ALT34552.1, ALT34554.1, recR, ALT34556.1, ALT34557.1, ALT36345.1, ALT36553.1
Bacterial nucleoid, and Transcriptional regulator PadR-like family: ALT34554.1, recR, ALT34556.1, ALT34557.1, ALT36345.1
Mixed, incl. RHS Repeat, and RDD: ALT34547.1, ALT34548.1, ALT34549.1, ALT34550.1, ALT34551.1, ALT36553.1
YD repeat: ALT34538.1, ALT34539.1, ALT34540.1, ALT34541.1, ALT34542.1
Mixed, incl. ABC transporter-like, ATP-binding domain, and Periplasmic binding protein: ALT34417.1, ALT36321.1, ALT34437.1, ALT36322.1, ALT36323.1, ALT36324.1, ALT34438.1, ALT34439.1, ALT34461.1, ALT36331.1, ALT34462.1, ALT36332.1, ALT36364.1, ALT34658.1, ALT34659.1, ALT34740.1, ALT34741.1, ALT34742.1, ALT34743.1, ALT36369.1, ALT34898.1, ALT34931.1, ALT34932.1, ALT34933.1, ALT34973.1, ALT34974.1, ALT34975.1, ALT35036.1, ALT36427.1, ALT35037.1, ALT35038.1, ALT35040.1, ALT35043.1, ALT35044.1, ALT35045.1, ALT35047.1, ALT36489.1, ALT35850.1, ALT35851.1, ALT35852.1, ALT36569.1, ALT35949.1, ALT36588.1, ALT35950.1, ALT35951.1, ALT35952.1, ALT35953.1, ALT35954.1, ALT35955.1, ALT36604.1, ALT36045.1
Periplasmic binding protein, and ABC transporter, permease protein, BtuC-like: ALT36324.1, ALT34438.1, ALT34439.1, ALT34461.1, ALT36331.1, ALT34462.1, ALT36332.1, ALT36364.1, ALT34658.1, ALT34659.1, ALT34740.1, ALT34741.1, ALT34742.1, ALT34743.1, ALT34931.1, ALT34932.1, ALT34933.1, ALT35036.1, ALT36427.1, ALT35037.1, ALT35038.1, ALT35040.1, ALT35043.1, ALT35044.1, ALT35045.1, ALT35850.1, ALT35851.1, ALT35852.1
Periplasmic binding protein, and ABC transporter, permease protein, BtuC-like: ALT36324.1, ALT34438.1, ALT34439.1, ALT34461.1, ALT36331.1, ALT34462.1, ALT36332.1, ALT36364.1, ALT34658.1, ALT34659.1, ALT34931.1, ALT34932.1, ALT34933.1, ALT35043.1, ALT35044.1, ALT35045.1, ALT35850.1, ALT35851.1, ALT35852.1
FecCD transport family, and Periplasmic binding protein: ALT36324.1, ALT34438.1, ALT34439.1, ALT36364.1, ALT34658.1, ALT34659.1, ALT34931.1, ALT34932.1, ALT34933.1, ALT35043.1, ALT35044.1, ALT35045.1
FecCD transport family, and ABC transporter periplasmic binding domain: ALT36324.1, ALT34438.1, ALT34439.1, ALT34931.1, ALT34932.1, ALT34933.1
Htaa, and FecCD transport family: ALT35036.1, ALT36427.1, ALT35037.1, ALT35038.1, ALT35040.1
Mixed, incl. ABC transporter, lipoprotein release, LolD-like, and MacB-like periplasmic core domain: ALT34417.1, ALT36321.1, ALT34437.1, ALT36322.1, ALT36323.1, ALT34898.1, ALT35047.1, ALT36569.1, ALT35949.1, ALT36588.1, ALT35950.1, ALT35951.1, ALT35952.1, ALT35953.1, ALT35954.1, ALT35955.1, ALT36604.1, ALT36045.1
ABC transporter, lipoprotein release, LolD-like, and MacB-like periplasmic core domain: ALT34417.1, ALT36321.1, ALT34437.1, ALT36322.1, ALT36323.1, ALT34898.1, ALT35047.1, ALT36569.1, ALT35949.1, ALT36588.1, ALT36604.1, ALT36045.1
ABC transporter, lipoprotein release, LolD-like: ALT34898.1, ALT35047.1, ALT36569.1, ALT35949.1, ALT36588.1
Mixed, incl. ATP-binding cassette (ABC) transporter complex: ALT35951.1, ALT35952.1, ALT35953.1, ALT35954.1, ALT35955.1
Proton channel activity, and Protein alkylation: atpC, ALT35407.1, ALT35408.1, ALT35409.1, atpH, ALT35411.1, atpE, ALT35413.1, ALT35414.1, ALT35415.1, ALT35416.1, ALT35417.1, ALT35418.1, ALT35419.1
Mostly uncharacterized, incl. B3/4 domain, and Cupin 2, conserved barrel: ALT35621.1, ALT35622.1, ALT35623.1, ALT36187.1, ALT36188.1, ALT36189.1, ALT36190.1, ALT36191.1, ALT36192.1, ALT36193.1, ALT36630.1, ALT36631.1
Mixed, incl. B3/4 domain, and Cupin 2, conserved barrel: ALT36190.1, ALT36191.1, ALT36192.1, ALT36193.1, ALT36630.1, ALT36631.1
Proton channel activity: atpC, ALT35407.1, ALT35408.1, ALT35409.1, atpH, ALT35411.1, atpE, ALT35413.1
Mixed, incl. Tetrapyrrole metabolic process, and Cytochrome complex assembly: ALT34380.1, ALT36316.1, ALT34381.1, ALT34456.1, ALT34457.1, ALT34458.1, ALT34459.1, ALT34460.1, ALT36330.1, ALT34503.1, ALT34504.1, ALT34632.1, ALT36358.1, ALT34633.1, ALT34634.1, ALT34635.1, ALT34636.1, hemA, ALT34637.1, ALT36360.1, ALT34644.1, ALT34645.1, proC, ALT34648.1, ALT34649.1, ALT34650.1, ALT34651.1, ALT34652.1, ALT36361.1, ALT34653.1, ALT34654.1, ALT34733.1, ALT34734.1, ALT34735.1, ALT34736.1, ALT34737.1, ALT34738.1, ALT34739.1, cobH, ALT34746.1, ALT34747.1, ALT34748.1, ALT34749.1, ALT34750.1, ALT34751.1, ALT34752.1, ALT34753.1, ALT34754.1, ALT34755.1, ALT34756.1, cobS, ALT35041.1, ALT35042.1, ALT35145.1, ALT36453.1, ALT35404.1, ALT35957.1, ALT36614.1, ALT36250.1, ALT36251.1
